Disease: beta-ketothiolase deficiency
Species: Mus musculus
Database: Rat Genome Database disease ontology annotations
Description: An amino acid metabolic disorder characterized by inability to process isoleucine and ketones, has symptom recurrent ketoacidotic attacks in infancy marked by vomiting, lethargy, dehydration, and seizures, and has material basis in mutation in the ACAT1 gene of chromosome 11q22.3 responsible for producing the ACAT1 enzyme in mitochondria, which processes isoleucine and ketones.
Identifier: DOID:14723
Synonyms: 2-alpha-methyl-3-hydroxybutyricacidemia; 2-methyl-3-hydroxybutyric acidemia; 2-methyl-3-hydroxybutyricacidemia; 3-alpha-ketothiolase deficiency; 3-Alpha-Ktd Deficiency; 3-Alpha-Oxothiolase Deficiency
Parent terms: is a autosomal recessive disease; is a amino acid metabolic disorder
Evidence codes: ISO sequence orthology

Genes annotated directly (1):
- Acat1 (acetyl-Coenzyme A acetyltransferase 1): ISO from CTD; ISO from OMIM; ISO from ClinVar PMID:11161836
